Organism: Mycobacterium aquaticum. Proteins placed by automatic annotation (unreviewed entries).

Sub-pathway: 4-amino-2-methyl-5-diphosphomethylpyrimidine from 5-amino-1-(5-phospho-D-ribosyl)imidazole
Step 2 of 3: hydroxymethylpyrimidine kinase (EC 2.7.1.49); phosphooxymethylpyrimidine kinase (EC 2.7.4.7). Genes: BST13_09285 (A0A1X0B4U5)
  4-amino-5-hydroxymethyl-2-methylpyrimidine + ATP = 4-amino-2-methyl-5-(phosphooxymethyl)pyrimidine + ADP + H(+) [RHEA:23096]
  4-amino-2-methyl-5-(phosphooxymethyl)pyrimidine + ATP = 4-amino-2-methyl-5-(diphosphooxymethyl)pyrimidine + ADP [RHEA:19893]

Sub-pathway: thiamine phosphate from 4-amino-2-methyl-5-diphosphomethylpyrimidine and 4-methyl-5-(2-phosphoethyl)-thiazole
Step 1 of 1: thiamine phosphate synthase (EC 2.5.1.3). Genes: thiE (BST13_17480, A0A1X0AVU6)
  4-methyl-5-(2-phosphooxyethyl)-thiazole + 4-amino-2-methyl-5-(diphosphooxymethyl)pyrimidine + H(+) = thiamine phosphate + diphosphate [RHEA:22328]
  2-(2-carboxy-4-methylthiazol-5-yl)ethyl phosphate + 4-amino-2-methyl-5-(diphosphooxymethyl)pyrimidine + 2 H(+) = thiamine phosphate + CO2 + diphosphate [RHEA:47848]
  2-[(2R,5Z)-2-carboxy-4-methylthiazol-5(2H)-ylidene]ethyl phosphate + 4-amino-2-methyl-5-(diphosphooxymethyl)pyrimidine + 2 H(+) = thiamine phosphate + CO2 + diphosphate [RHEA:47844]

Sub-pathway: thiamine diphosphate from thiamine phosphate
Step 1 of 1: thiamine-phosphate kinase (EC 2.7.4.16). Genes: thiL (BST13_07475, A0A1X0B5Q6)
  thiamine phosphate + ATP = thiamine diphosphate + ADP [RHEA:15913]

Not placed at a step:
Member: pyridoxal kinase (EC 2.7.1.35). Genes: BST13_05230 (A0A1X0B8T3)
  pyridoxal + ATP = pyridoxal 5'-phosphate + ADP + H(+) [RHEA:10224]
Member: glycine oxidase (EC 1.4.3.19). Genes: BST13_17475 (A0A1X0AVQ4)
  glycine + O2 + H2O = glyoxylate + H2O2 + NH4(+) [RHEA:11532]
Member: phosphomethylpyrimidine synthase (EC 4.1.99.17). Genes: thiC (BST13_09280, A0A1X0B5F8)
  5-amino-1-(5-phospho-beta-D-ribosyl)imidazole + S-adenosyl-L-methionine = 4-amino-2-methyl-5-(phosphooxymethyl)pyrimidine + CO + 5'-deoxyadenosine + formate + L-methionine + 3 H(+) [RHEA:24840]
Member: thiazole synthase (EC 2.8.1.10). Genes: thiG (BST13_17465, A0A1X0AVP9)
  [ThiS sulfur-carrier protein]-C-terminal-Gly-aminoethanethioate + 2-iminoacetate + 1-deoxy-D-xylulose 5-phosphate = [ThiS sulfur-carrier protein]-C-terminal Gly-Gly + 2-[(2R,5Z)-2-carboxy-4-methylthiazol-5(2H)-ylidene]ethyl phosphate + 2 H2O + H(+) [RHEA:26297]
Member: aminopyrimidine aminohydrolase (EC 3.5.99.2). Genes: BST13_34110 (A0A1X0A3X4), BST13_01405 (A0A1X0BCU7)
  4-amino-5-aminomethyl-2-methylpyrimidine + H2O = 4-amino-5-hydroxymethyl-2-methylpyrimidine + NH4(+) [RHEA:31799]
  thiamine + H2O = 5-(2-hydroxyethyl)-4-methylthiazole + 4-amino-5-hydroxymethyl-2-methylpyrimidine + H(+) [RHEA:17509]

Pathway: thiamine diphosphate biosynthesis (cofactor biosynthesis) in Mycobacterium aquaticum.
